Organism: Rattus norvegicus (translated from human by orthology)

Regulation collected from pathway and interaction resources:
1. Egfr activates [this gene product] [PhosphoSite, SIGNOR, Sparser, iPTMnet; PMID 26721396, 27111472, 31262713]
2. A0A0G2JSI8 regulates transcription of [this gene product] [HTRIdb; PMID 20610535]
3. Phosphorylation at Tyr593 by Egfr [PhosphoSite, SIGNOR, Sparser; PMID 27111472, 31262713, 26721396]
4. Binding partners, no direction known: A0A8I5ZVM9 [HINT, IntAct; PMID 19615732, 31262713]

Target: Niban2
Identifier: B4F7E8
Protein name: Protein Niban 2